Tetrahydrofolate biosynthesis in Chrysemys picta bellii

Class: Cofactor biosynthesis. Proteins placed by automatic annotation (unreviewed entries).

Sub-pathway: 5,6,7,8-tetrahydrofolate from 7,8-dihydrofolate
Step 1 of 1: dihydrofolate reductase (EC 1.5.1.3). Genes: DHFR (A0A8C3HB42)
  (6S)-5,6,7,8-tetrahydrofolate + NADP(+) = 7,8-dihydrofolate + NADPH + H(+) [RHEA:15009]
